L-valine biosynthesis in Eremomyces bilateralis CBS 781.70

Class: Amino-acid biosynthesis. Proteins placed by automatic annotation (unreviewed entries).

Sub-pathway: L-valine from pyruvate
Step 1 of 4: acetolactate synthase (EC 2.2.1.6). Genes: P152DRAFT_449083 (A0A6G1G4K7)
  2 pyruvate + H(+) = (2S)-2-acetolactate + CO2 [RHEA:25249]
Step 2 of 4: ketol-acid reductoisomerase (NADP(+)) (EC 1.1.1.86); ketol-acid reductoisomerase [NAD(P)(+)] (EC 1.1.1.383). Genes: P152DRAFT_484531 (A0A6G1FVH4)
  (2R)-2,3-dihydroxy-3-methylbutanoate + NADP(+) = (2S)-2-acetolactate + NADPH + H(+) [RHEA:22068]
  (2R,3R)-2,3-dihydroxy-3-methylpentanoate + NADP(+) = (S)-2-ethyl-2-hydroxy-3-oxobutanoate + NADPH + H(+) [RHEA:13493]
Step 3 of 4: dihydroxy-acid dehydratase (EC 4.2.1.9). Genes: P152DRAFT_462082 (A0A6G1FT48), P152DRAFT_452074 (A0A6G1FU27)
  (2R)-2,3-dihydroxy-3-methylbutanoate = 3-methyl-2-oxobutanoate + H2O [RHEA:24809]
  (2R,3R)-2,3-dihydroxy-3-methylpentanoate = (S)-3-methyl-2-oxopentanoate + H2O [RHEA:27694]

Not placed at a step:
Other members. Genes: P152DRAFT_402285 (A0A6G1FW35)
